Photosynthesis > carbon dioxide-bicarbonate interconversion > beta-type carbonic anhydrase
Glycine max, MapMan bin assignment (PLAZA 5.0)

Identifier: 1.5.2
Parent bin: Photosynthesis > carbon dioxide-bicarbonate interconversion

Genes assigned to this bin (12):
CA1, Glyma.01G094651, LOC100500448, LOC100781868, LOC100782859, LOC100795969, LOC100803945, LOC100807954, LOC100808326, LOC100810496, LOC100811331, LOC100812124
